Pyruvate Decarboxylation to Acetyl-CoA (SMP0310011, PW315668)

Organism: Alistipes putredinis DSM 17216
Category: Metabolite Pathway / Metabolic
Propagated by homology from SMP0002095

Summary:
The multi-enzyme complex catalyze three reactions that constitute a cycle, which is an essential source of acetyl-CoA. Pyruvate dehydrogenase E1 and dihydrolipoyllysine-residue acetyltransferase catalyzes pyruvic acid to acetyl-CoA and CO2. Acetyl-CoA is required for the TCA cycle. Lipoamide dehydrogenase reduces NAD+ to NADH.

Reactions among these elements:
1. Pyruvic acid + a [pyruvate dehydrogenase E2 protein] N6-lipoyl-L-lysine + Hydrogen Ion => a [pyruvate dehydrogenase E2 protein] N6-S-acetyldihydrolipoyl-L-lysine + Carbon dioxide; enzyme: pyruvate dehydrogenase
2. NAD + Coenzyme A + Pyruvic acid => Acetyl-CoA + Carbon dioxide + NADH

Compounds and other labels in the diagram:
a [pyruvate dehydrogenase E2 protein] N6-dihydrolipoyl-L-lysine; a [pyruvate dehydrogenase E2 protein] N6-lipoyl-L-lysine; a [pyruvate dehydrogenase E2 protein] N6-S-acetyldihydrolipoyl-L-lysine; Acetyl-CoA; Carbon dioxide; Coenzyme A; Hydrogen Ion; NAD; NADH; Pyruvic acid